Glutathione biosynthesis in Pectobacterium fontis

Class: Sulfur metabolism. Proteins placed by automatic annotation (unreviewed entries).

Sub-pathway: glutathione from L-cysteine and L-glutamate
Step 1 of 2: glutamate--cysteine ligase (EC 6.3.2.2). Genes: gshA (OI69_12115, A0A7V8II78)
  L-cysteine + L-glutamate + ATP = gamma-L-glutamyl-L-cysteine + ADP + phosphate + H(+) [RHEA:13285]
Step 2 of 2: glutathione synthase (EC 6.3.2.3). Genes: gshB (OI69_15330, A0A7V8II12)
  gamma-L-glutamyl-L-cysteine + glycine + ATP = glutathione + ADP + phosphate + H(+) [RHEA:13557]
